Clusters of the STRING functional association network
Organism: Xenopus tropicalis
Each line gives the genes, then the name.

sdf4, calb2, pvalb, ZBTB20, calb1 -> Regulation of presynaptic cytosolic calcium ion concentration, and Excitatory chemical synaptic transmission
aqp9, ankar, MAP3K15, LOC100125166, PPM1E, tacc2, ocm4.3, pim1, hpcal4, pp2d1 -> Mixed, incl. Karyogamy, and Urea transmembrane transport
aqp9, ankar, MAP3K15, ocm4.3, pp2d1 -> Mixed, incl. Urea transmembrane transport, and Serine/threonine phosphatases, family 2C, catalytic domain
bmp2-2, cetn3, cetn4, LOC100493285, sem1, pcid2, SFI1, cetn1, sac3d1, mcm3ap -> Mixed, incl. Transcription export complex 2, and SAC3/GANP family
cetn3, sem1, pcid2, sac3d1, mcm3ap -> Transcription export complex 2, and SAC3/GANP family
PDK1, trpv5, trpv3, slc13a2, trpv6, ANK1, Cabp2 -> Mixed, incl. PH-BEACH domain, and Pyruvate dehydrogenase (acetyl-transferring) kinase activity
lrrc23, ccdc81, lrrc34, RSPH14, saxo2, znf474, rsph10b, DLEC1, cfap57, spata18, LOC100497251, CCDC146 -> Mixed, incl. Mitochondria-eating protein, and Delta tubulin
lrrc23, lrrc34, RSPH14, saxo2, DLEC1 -> Mixed, incl. Response to tumor cell, and Armadillo/beta-catenin-like repeats
tsc1-2, ENSXETP00000005644, ENSXETP00000026658, ENSXETP00000026704, ENSXETP00000032812, ENSXETP00000036198, LOC100495545, LOC100490505 -> Nine Cysteines Domain of family 3 GPCR, and B-Box C-terminal domain
tcte1, pibf1, ak8, TTLL10, ttll5, drc3, drc7, dnah3, gas2l1, IQCG, armc9, tpgs1, ccdc61, catip, FOPNL, fbxl13, CAMSAP3 -> Mixed, incl. Sperm axoneme assembly, and Tubulin-tyrosine ligase family
tcte1, pibf1, TTLL10, ttll5, drc3, drc7, dnah3, IQCG, armc9, ccdc61, FOPNL, CAMSAP3 -> Mostly uncharacterized, incl. Spectrin-binding region of Ca2+-Calmodulin, and Negative regulation of natural killer cell activation
pibf1, TTLL10, drc7, armc9, ccdc61, FOPNL -> Mixed, incl. Negative regulation of natural killer cell activation, and Sirtuin, catalytic core small domain superfamily
tcte1, ttll5, drc3, dnah3, IQCG, CAMSAP3 -> Mixed, incl. Spectrin-binding region of Ca2+-Calmodulin, and Protein-glutamic acid ligase activity
ak8, gas2l1, tpgs1, catip, fbxl13 -> Mixed, incl. Adenylate kinase/UMP-CMP kinase, and Growth-Arrest-Specific Protein 2 Domain
arl4a-2, pitpnc1, zglp1, ENSXETP00000015534, nfyb, tuba1cl.2, trpv2, mrpl15-2, nfyc, nfya, myh8, ENSXETP00000045156, trpm7, sox13 -> Mixed, incl. CCAAT-binding factor complex, and Cell cycle regulatory protein
arl4a-2, ENSXETP00000015534, nfyb, nfyc, nfya -> CCAAT-binding factor complex, and Cell cycle regulatory protein
tuba1cl.2, trpv2, myh8, trpm7, sox13 -> Mixed, incl. Tetramerisation domain of TRPM, and Positive regulation of calcium ion import
tyro3-2, rnf151, AMOT, itpr2, pard6g, stk17a, ARHGAP17, amotl1, lnx2, nme5, LOC100485014, dlg1, cask, pard3, mpp6, crb3, lin7b, gpsm2, LOC101732252, LLGL1, lin7c, CARD14, patj, crb1, nf2, INSC, camk2d, crb2, prkcz, mpp5, caskin1, AMOTL2, apba1, pard6b, mpp1, lin7a, epb41l4b, prkci, mpp7, frrs1l, mpdz, llgl2, pard3b, MPP4 -> Mixed, incl. Domain in receptor targeting proteins Lin-2 and Lin-7, and Establishment of cell polarity
AMOT, pard6g, ARHGAP17, amotl1, lnx2, LOC100485014, dlg1, pard3, gpsm2, LLGL1, patj, crb1, nf2, INSC, crb2, prkcz, mpp5, AMOTL2, pard6b, prkci, mpp7, mpdz, llgl2, pard3b -> Mixed, incl. Domain in receptor targeting proteins Lin-2 and Lin-7, and PB1 domain
pard6g, dlg1, pard3, gpsm2, LLGL1, INSC, prkcz, pard6b, prkci, llgl2, pard3b -> Mixed, incl. PB1 domain, and LLGL2
pard6g, pard3, prkcz, pard6b, prkci -> PB1 domain
AMOT, ARHGAP17, amotl1, LOC100485014, patj, crb1, nf2, crb2, mpp5, AMOTL2, mpdz -> Mixed, incl. Angiomotin C terminal, and Subapical complex
AMOT, amotl1, LOC100485014, nf2, AMOTL2 -> Angiomotin C terminal, and Schwann cell proliferation
nop10, WRAP53, dkc1, gar1, nhp2 -> Box H/ACA RNP complex
rnf151, itpr2, stk17a, nme5, cask, mpp6, lin7b, LOC101732252, lin7c, CARD14, camk2d, caskin1, apba1, mpp1, lin7a, MPP4 -> Mixed, incl. Domain in receptor targeting proteins Lin-2 and Lin-7, and Positive regulation of fibroblast apoptotic process
rnf151, cask, mpp6, lin7b, lin7c, camk2d, caskin1, apba1, mpp1, lin7a, MPP4 -> Domain in receptor targeting proteins Lin-2 and Lin-7, and C-terminal region of Caskin
cask, lin7c, apba1, mpp1, lin7a -> L27 domain binding, and Gamma-aminobutyric acid secretion
itpr2, stk17a, nme5, LOC101732252, CARD14 -> Positive regulation of fibroblast apoptotic process, and Inositol 1,4,5-trisphosphate-sensitive calcium-release channel activity
KCNJ14, necab3, ANKRD33B, wdr17, ccdc126, lrit2, lrit1, ttc38, fkbp4, efcab11, mien1, fam169a, OSGIN1, NECAB2, mansc4, slc16a12, PPEF2, ifit1b, necab1 -> Mixed, incl. Antibiotic biosynthesis monooxygenase, and Rdx family
KCNJ14, ANKRD33B, wdr17, ccdc126, lrit2, lrit1, ttc38, fkbp4, fam169a, OSGIN1, mansc4, slc16a12, ifit1b -> Mostly uncharacterized, incl. MANEC domain, and Domain of unknown function (DUF4525)
wdr17, ccdc126, lrit2, lrit1, fam169a -> Mixed, incl. Domain of unknown function (DUF4525), and Methyl-CpG DNA binding
necab3, efcab11, mien1, NECAB2, PPEF2, necab1 -> Antibiotic biosynthesis monooxygenase, and Rdx family
capn8.1, capn5, emilin1, sri, acsl1-2, MTMR7, mtmr9, DCDC2, spag17, anxa13, capn11, rer1-2, CFAP69, hebp2, capn2, LOC100495980, LOC100494922, capns2, mtmr12, rp1l1, ccdc180, cast, cfap74, kif11-2, ppp1r9b, cfap221, rnpepl1, CAPN10, capn13, tmtc3-2, mustn1, ccdc189, gabrr1, n4bp2, maneal, mycbp, tlcd4, p4htm, KCNQ5, atp1b1-2, LOC101731580, capn1, lrrc72, LNX1, vrk1, spag6, CAPN3, camk1, gca, mtmr10, LOC100216114, pef1, mpc2-2 -> Mixed, incl. Calcium-dependent cysteine-type endopeptidase activity, and phosphatidylinositol-3-phosphatase activity
capn8.1, capn5, emilin1, sri, acsl1-2, MTMR7, mtmr9, spag17, anxa13, rer1-2, CFAP69, hebp2, capn2, LOC100495980, LOC100494922, capns2, mtmr12, ccdc180, cast, cfap74, kif11-2, cfap221, rnpepl1, CAPN10, capn13, tmtc3-2, ccdc189, gabrr1, n4bp2, maneal, mycbp, tlcd4, p4htm, KCNQ5, lrrc72, spag6, CAPN3, gca, LOC100216114, pef1, mpc2-2 -> Mixed, incl. Calcium-dependent cysteine-type endopeptidase activity, and phosphatidylinositol-3-phosphatase activity
emilin1, acsl1-2, MTMR7, mtmr9, spag17, CFAP69, capn2, LOC100495980, LOC100494922, mtmr12, ccdc180, cfap74, kif11-2, cfap221, ccdc189, n4bp2, mycbp, tlcd4, p4htm, lrrc72, spag6, LOC100216114, mpc2-2 -> Mixed, incl. phosphatidylinositol-3-phosphatase activity, and Manchette
spag17, CFAP69, mtmr12, ccdc180, cfap74, kif11-2, cfap221, ccdc189, n4bp2, mycbp, tlcd4, p4htm, lrrc72, spag6, mpc2-2 -> Mixed, incl. Manchette, and Response to odorant
spag17, CFAP69, cfap74, cfap221, ccdc189, mycbp, p4htm, lrrc72, spag6, mpc2-2 -> Mixed, incl. Manchette, and Response to odorant
cfap74, ccdc189, mycbp, lrrc72, mpc2-2 -> Mixed, incl. Guanylate kinase activity, and Flagellar C1a complex subunit C1a-32
capn8.1, capn5, sri, anxa13, rer1-2, hebp2, capns2, cast, capn13, tmtc3-2, CAPN3, gca, pef1 -> Mixed, incl. Calcium-dependent cysteine-type endopeptidase activity, and Negative regulation of release of sequestered calcium ion into cytosol
sri, rer1-2, hebp2, gca, pef1 -> EF hand, and Regulation of protein monoubiquitination
